Organism: Deinococcus hopiensis KR-140. Proteins placed by automatic annotation (unreviewed entries).

Sub-pathway: L-alanine and anthranilate from L-kynurenine
Step 1 of 1: kynureninase (EC 3.7.1.3). Genes: kynU (SAMN00790413_00814, A0A1W1VAQ5)
  3-hydroxy-L-kynurenine + H2O = 3-hydroxyanthranilate + L-alanine + H(+) [RHEA:25143]
  L-kynurenine + H2O = anthranilate + L-alanine + H(+) [RHEA:16813]

Pathway: L-kynurenine degradation (amino-acid degradation) in Deinococcus hopiensis KR-140.
